# Protein homeostasis > proteolysis > serine-type peptidase activities > mitochondrion Clp-type protease complex > proteolytic component ClpP2

Organism: Triticum turgidum
Source: MapMan bin assignment (PLAZA 5.0)

Genes assigned to this bin (2):
- TRITD4Av1G240490
- TRITD7Av1G020950

Identifier: 19.4.2.8.1
Parent bin: Protein homeostasis > proteolysis > serine-type peptidase activities > mitochondrion Clp-type protease complex
